UDP-alpha-D-xylose biosynthesis in Macaca nemestrina

Class: Nucleotide-sugar biosynthesis. Proteins placed by automatic annotation (unreviewed entries).

Sub-pathway: UDP-alpha-D-xylose from UDP-alpha-D-glucuronate
Step 1 of 1: UDP-glucuronate decarboxylase (EC 4.1.1.35). Genes: ENSMNEG00000040004.1 (A0A2K6DC54)
  UDP-alpha-D-glucuronate + H(+) = UDP-alpha-D-xylose + CO2 [RHEA:23916]
